MapMan bin: RNA processing > messenger ribonucleoparticle (mRNP) export > TREX/THO mRNP trafficking complex > regulatory mRNA export factor (SDE5)
Species: Musa acuminata
Database: MapMan bin assignment (PLAZA 5.0)
Identifier: 16.10.1.5
Parent bin: RNA processing > messenger ribonucleoparticle (mRNP) export > TREX/THO mRNP trafficking complex

Genes assigned to this bin (2):
- Ma04_g32690
- Ma07_g14230
